DUMP biosynthesis in Thermococcus peptonophilus

Class: Pyrimidine metabolism. Proteins placed by automatic annotation (unreviewed entries).

Sub-pathway: dUMP from dCTP (dUTP route)
Step 1 of 2: dCTP deaminase (EC 3.5.4.13). Genes: dcd (A0127_08075, A0A142CWH2)
  dCTP + H2O + H(+) = dUTP + NH4(+) [RHEA:22680]
